C.cajan_18375 targets
Cajanus cajan, PlantRegMap

Method: promoter motif matches that lie in conserved elements or pass the FunTFBS conservation filter

Targets with a functional binding site (FunTFBS) (15):
C.cajan_37565, C.cajan_38151, C.cajan_44344, C.cajan_07785, C.cajan_17838, C.cajan_13092, C.cajan_28192, C.cajan_10680, C.cajan_00376, C.cajan_32771, C.cajan_21467, C.cajan_00849, C.cajan_40644, C.cajan_27774, C.cajan_08305

Targets with a motif in a conserved element (61):
C.cajan_00928, C.cajan_01189, C.cajan_01664, C.cajan_02120, C.cajan_02846, C.cajan_03771, C.cajan_03911, C.cajan_04054, C.cajan_04683, C.cajan_06651, C.cajan_06906, C.cajan_06991, C.cajan_07171, C.cajan_07409, C.cajan_08015, C.cajan_09372, C.cajan_09824, C.cajan_10635, C.cajan_10758, C.cajan_10802, C.cajan_10846, C.cajan_11853, C.cajan_13565, C.cajan_13914, C.cajan_14506,
C.cajan_15625, C.cajan_15921, C.cajan_16515, C.cajan_16604, C.cajan_17086, C.cajan_17157, C.cajan_18732, C.cajan_19414, C.cajan_21071, C.cajan_21505, C.cajan_21603, C.cajan_22340, C.cajan_23109, C.cajan_23111, C.cajan_23502, C.cajan_24489, C.cajan_24868, C.cajan_25138, C.cajan_25211, C.cajan_26823, C.cajan_27394, C.cajan_28794, C.cajan_29959, C.cajan_31382, C.cajan_32360,
C.cajan_33661, C.cajan_33788, C.cajan_35260, C.cajan_36937, C.cajan_38304, C.cajan_38664, C.cajan_38962, C.cajan_40843, C.cajan_43274, C.cajan_45332, C.cajan_46100
